Organism: Affinibrenneria salicis. Proteins placed by automatic annotation (unreviewed entries).

Sub-pathway: 1,4-dihydroxy-2-naphthoate from chorismate
Step 1 of 7: isochorismate synthase (EC 5.4.4.2). Genes: menF (FJU30_12030, A0A5J5G072)
  chorismate = isochorismate [RHEA:18985]
Step 2 of 7: 2-succinyl-5-enolpyruvyl-6-hydroxy-3-cyclohexene-1-carboxylic-acid synthase (EC 2.2.1.9). Genes: menD (FJU30_12025, A0A5J5G2A5)
  isochorismate + 2-oxoglutarate + H(+) = 5-enolpyruvoyl-6-hydroxy-2-succinyl-cyclohex-3-ene-1-carboxylate + CO2 [RHEA:25593]
Step 4 of 7: o-succinylbenzoate synthase (EC 4.2.1.113). Genes: menC (FJU30_12010, A0A5J5G0L9)
  (1R,6R)-6-hydroxy-2-succinyl-cyclohexa-2,4-diene-1-carboxylate = 2-succinylbenzoate + H2O [RHEA:10196]
Step 6 of 7: 1,4-dihydroxy-2-naphthoyl-CoA synthase (EC 4.1.3.36). Genes: menB (FJU30_12015, A0A5J5G128)
  2-succinylbenzoyl-CoA + H(+) = 1,4-dihydroxy-2-naphthoyl-CoA + H2O [RHEA:26562]

Not placed at a step:
Other members. Genes: menC (FJU30_06640, A0A5J5G4J5)

Pathway: 1,4-dihydroxy-2-naphthoate biosynthesis (quinol/quinone metabolism) in Affinibrenneria salicis.
